Organism: Glycine max
Source: MapMan bin assignment (MapMan store resource 533)

Genes assigned to this bin (2):
- LOC100790836 (uncharacterized LOC100790836)
- LOC100306671 (uncharacterized LOC100306671)

MapMan bin: Photosynthesis > photophosphorylation > cytochrome b6/f complex > assembly > assembly factor (DAC)
Identifier: 1.1.2.9.6
Parent bin: Photosynthesis > photophosphorylation > cytochrome b6/f complex > assembly
